Propanoate degradation in Afipia felis

Class: Organic acid metabolism. Proteins placed by automatic annotation (unreviewed entries).

Member: methylisocitrate lyase (EC 4.1.3.30). Genes: prpB (BN961_02441, A0A090MNN5)
  (2S,3R)-3-hydroxybutane-1,2,3-tricarboxylate = pyruvate + succinate [RHEA:16809]
